One subsystem of sjapgem S.japonica carotenoid curated, a genome-scale metabolic model of Saccharina japonica: 8 reactions and 8 genes.

1. palmitoyl-CoA hydrolase
   palmitoyl-CoA + H2O => H+ + palmitate + CoA  (cytosol)
   Genes: (SJ18316) or (SJ09703)

2. 7-hydroxylauroyl-CoA synthetase
   CoA + 7-hydroxylaurate + ATP => 7-hydroxylauroyl-CoA + diphosphate + AMP  (cytosol)
   Genes: (SJ03650) or (SJ13972) or (SJ08691) or (SJ08692) or (SJ05591) or (SJ08690)

3. 16-hydroxypalmitoyl-CoA synthetase
   CoA + ATP + 16-hydroxypalmitate => 16-hydroxypalmitoyl-CoA + diphosphate + AMP  (cytosol)
   Genes: (SJ03650) or (SJ13972) or (SJ08691) or (SJ08692) or (SJ05591) or (SJ08690)

4. long-chain fatty acid-CoA ligase
   18-hydroxystearate + CoA + ATP => 18-hydroxystearoyl-CoA + diphosphate + AMP  (cytosol)
   Genes: (SJ03650) or (SJ13972) or (SJ08691) or (SJ08692) or (SJ05591) or (SJ08690)

5. long-chain fatty acid-CoA ligase
   18-hydroxyoleate + CoA + ATP => 18-hydroxyoleoyl-CoA + diphosphate + AMP  (cytosol)
   Genes: (SJ03650) or (SJ13972) or (SJ08691) or (SJ08692) or (SJ05591) or (SJ08690)

6. palmitoyl-CoA hydrolase
   stearoyl-CoA + H2O => H+ + stearate + CoA  (cytosol)
   Genes: (SJ18316) or (SJ09703)

7. palmitoyl-CoA hydrolase
   lauroyl-CoA + H2O => H+ + laurate + CoA  (cytosol)
   Genes: SJ09703

8. palmitoyl-CoA hydrolase
   oleoyl-CoA + H2O => oleate + H+ + CoA  (cytosol)
   Genes: SJ09703

Subsystem: sporopollenin precursors biosynthesis